L-lysine biosynthesis via DAP pathway in Chitinophaga barathri

Class: Amino-acid biosynthesis. Proteins placed by automatic annotation (unreviewed entries).

Sub-pathway: (S)-tetrahydrodipicolinate from L-aspartate
Step 1 of 4: aspartate kinase (EC 2.7.2.4). Genes: EG028_10220 (A0A3N4MGC4), EG028_02625 (A0A3N4MUH1)
  L-aspartate + ATP = 4-phospho-L-aspartate + ADP [RHEA:23776]
Step 1 of 4: aspartate kinase (EC 2.7.2.4); homoserine dehydrogenase (EC 1.1.1.3). Genes: EG028_02820 (A0A3N4MMG0)
  L-aspartate + ATP = 4-phospho-L-aspartate + ADP [RHEA:23776]
  L-homoserine + NAD(+) = L-aspartate 4-semialdehyde + NADH + H(+) [RHEA:15757]
  L-homoserine + NADP(+) = L-aspartate 4-semialdehyde + NADPH + H(+) [RHEA:15761]
Step 2 of 4: aspartate-semialdehyde dehydrogenase (EC 1.2.1.11). Genes: asd (EG028_13570, A0A3N4MY45)
  L-aspartate 4-semialdehyde + phosphate + NADP(+) = 4-phospho-L-aspartate + NADPH + H(+) [RHEA:24284]
Step 3 of 4: 4-hydroxy-tetrahydrodipicolinate synthase (EC 4.3.3.7). Genes: dapA (EG028_05125, A0A3N4MG34)
  L-aspartate 4-semialdehyde + pyruvate = (2S,4S)-4-hydroxy-2,3,4,5-tetrahydrodipicolinate + H2O + H(+) [RHEA:34171]

Sub-pathway: DL-2,6-diaminopimelate from LL-2,6-diaminopimelate
Step 1 of 1: diaminopimelate epimerase (EC 5.1.1.7). Genes: dapF (EG028_07005, A0A3N4N2Q0)
  (2S,6S)-2,6-diaminopimelate = meso-2,6-diaminopimelate [RHEA:15393]

Sub-pathway: L-lysine from DL-2,6-diaminopimelate
Step 1 of 1: diaminopimelate decarboxylase (EC 4.1.1.20). Genes: lysA (EG028_23255, A0A3N4M5Q1)
  meso-2,6-diaminopimelate + H(+) = L-lysine + CO2 [RHEA:15101]
